Upstream protein: Pkn2
Organism: Mus musculus (translated from human by orthology)
Modification: phosphorylation
Evidence: text mining, prediction, high-throughput screens or automatic expansion of pathway diagrams; not curated as such by hand; the effect may be indirect
Protein name: Serine/threonine-protein kinase N2

Proteins and sites reported downstream:
1. Eif4e: Ser209 [RLIMS-P; PMID 11112322]
2. Nos3: Ser1176 [REACH; PMID 34499618]